One subsystem of KBase model GCF_000224475.1, a genome-scale metabolic model of halophilic archaeon DL31: 11 reactions and 5 genes.
The model file names no subsystems; reactions are grouped by the subsystem or pathway that their identifiers have in BiGG, VMH, KEGG or MetaCyc, so a group may be only a fragment of its pathway.

- NADP + Pantoate <=> NADPH + H+ + 2-Dehydropantoate in the cytosol. (R)-Pantoate:NADP+ 2-oxidoreductase (EC 1.1.1.169), encoded by HALAR_RS03375.
- NADPH + H+ + ALCTT <=> NADP + 2,3-Dihydroxy-isovalerate in the cytosol. 2,3-Dihydroxy-3-methylbutanoate:NADP+ oxidoreductase (isomerizing) (EC 1.1.1.86), encoded by HALAR_RS03375.
- 2,3-Dihydroxy-isovalerate => H2O + 3-Methyl-2-oxobutanoate in the cytosol. 2,3-Dihydroxy-3-methylbutanoate hydro-lyase (EC 4.2.1.9), encoded by HALAR_RS03395.
- H2O + 3-Methyl-2-oxobutanoate + 5-10-Methylenetetrahydrofolate => Tetrahydrofolate + 2-Dehydropantoate in the cytosol. 5,10-Methylenetetrahydrofolate:3-methyl-2-oxobutanoate hydroxymethyltransferase (EC 2.1.2.11), no gene assigned.
- CoA + apo-ACP => Adenosine 3-5-bisphosphate + ACP in the cytosol. CoA:apo-[acyl-carrier-protein] pantetheinephosphotransferase (EC 2.7.8.-, 2.7.8.7), no gene assigned.
- ATP + PAN => ADP + H+ + 4-phosphopantothenate in the cytosol. ATP:pantothenate 4'-phosphotransferase (EC 2.7.1.33), no gene assigned.
- CTP + L-Cysteine + 4-phosphopantothenate => PPi + CMP + 2 H+ + (R)-4'-Phosphopantothenoyl-L-cysteine in the cytosol. (R)-4'-Phosphopantothenate:L-cysteine ligase (EC 6.3.2.5), encoded by HALAR_RS08035.
- H+ + (R)-4'-Phosphopantothenoyl-L-cysteine => CO2 + Phosphopantetheine in the cytosol. N-[(R)-4'-Phosphopantothenoyl]-L-cysteine carboxy-lyase (EC 4.1.1.36), encoded by HALAR_RS08035.
- ATP + Phosphopantetheine <=> PPi + Dephospho-CoA in the cytosol. ATP:pantetheine-4'-phosphate adenylyltransferase (EC 2.7.7.3), encoded by HALAR_RS07990.
- ATP + Dephospho-CoA => ADP + CoA + H+ in the cytosol. ATP:dephospho-CoA 3'-phosphotransferase (EC 2.7.1.24), encoded by HALAR_RS11215.
- ATP + L-Cysteine + 4-phosphopantothenate => PPi + AMP + 2 H+ + (R)-4'-Phosphopantothenoyl-L-cysteine in the cytosol. (R)-4'-Phosphopantothenate:L-cysteine ligase (EC 6.3.2.5, 6.3.2.51), encoded by HALAR_RS08035.

Subsystem: Pantothenate and CoA biosynthesis